EMBL GEMs Pediococcus cellicola DSM 17757: genome-scale metabolic model of Pediococcus cellicola DSM 17757
Built automatically with CarveMe from the RefSeq genome (Machado et al. 2018, PMID 30192979).

The model has 1120 reactions, 869 metabolites and 399 genes. Metabolites by compartment: cytosol 597, extracellular space 156, periplasm 116.
The model file names no subsystems; reactions are grouped by the subsystem or pathway that their identifiers have in BiGG, VMH, KEGG or MetaCyc, so a group may be only a fragment of its pathway.

Subsystems (reactions, genes):
- Exchange and demand reactions: 155, 0
- Cell Envelope Biosynthesis: 93, 28
- Transport: 90, 73
- Glycerophospholipid metabolism: 87, 7
- Transport, Inner Membrane: 79, 23
- Nucleotide Salvage Pathway: 73, 34
- Alternate Carbon Metabolism: 61, 45
- Cofactor and Prosthetic Group Biosynthesis: 60, 43
- Transport, extracellular: 37, 14
- Membrane Lipid Metabolism: 32, 4
- Transport, Outer Membrane Porin: 31, 1
- Methionine Metabolism: 21, 9
- Inorganic Ion Transport and Metabolism: 20, 7
- Glycolysis / Gluconeogenesis: 18, 21
- Purine and Pyrimidine Biosynthesis: 14, 9
- Lipopolysaccharide Biosynthesis / Recycling: 14, 1
- Cysteine Metabolism: 11, 12
- Reactions with no subsystem: 11, 6
- Carbohydrates and related molecules: 10, 9
- Threonine and Lysine Metabolism: 10, 9
- Nucleotides and nucleic acids: 9, 3
- Arginine and proline metabolism: 9, 7
- Oxidative Phosphorylation: 9, 8
- Membrane Metabolism: 9, 0
- Amino acids and related molecules: 8, 6
- Pentose phosphate pathway: 8, 7
- Folate Metabolism: 7, 5
- Pyruvate metabolism: 6, 6
- Sterol Biosynthesis: 6, 3
- Transport, Outer Membrane: 5, 1
- Butanoate metabolism: 5, 2
- Alanine and Aspartate Metabolism: 5, 6
- Starch and sucrose metabolism: 5, 5
- Aromatic Compounds Degradation, B Ketoadipate pathway: 4, 3
- Nucleotide Metabolism: 4, 4
- Aromatic Compound degradation: 4, 1
- Glycine and Serine Metabolism: 4, 4
- Galactose metabolism: 3, 4
- Pyrimidine metabolism: 3, 2
- Polyprenyl Metabolism: 3, 1
- Fatty acid synthesis: 3, 0
- Murein Biosynthesis: 3, 5
- Anaplerotic Reactions: 3, 3
- Nucleotides: 2, 2
- Murein Recycling: 2, 0
- Glycerolipid metabolism: 2, 2
- Methylglyoxal Metabolism: 2, 3
- ATP-driven transport: 2, 4
- Nitrogen metabolism: 2, 0
- Purine metabolism: 2, 1
- Fatty Acid Metabolism: 2, 0
- Folate biosynthesis: 2, 3
- Fructose and mannose metabolism: 2, 1
- Glyoxylate and dicarboxylate metabolism: 2, 2
- Citric Acid Cycle: 2, 1
- Sulfur metabolism: 2, 0
- Vitamins and Cofactor Biosynthesis: 2, 1
- Biomass and maintenance functions: 2, 3
- TCA cycle: 2, 2
- Gluconeogenesis: 2, 1
- Tyrosine, Tryptophan, and Phenylalanine Metabolism: 2, 3
- Pentose and glucuronate interconversions: 2, 1
- Glycogen and sucrose metabolism: 2, 1
- Vitamins & Cofactor Biosynthesis: 1, 1
- Pyruvate Met: 1, 1
- Redox Metabolism: 1, 0
- Starch metabolism: 1, 1
- beta-Alanine metabolism: 1, 0
- ARG transport: 1, 0
- Alternate Carbon and Nitrogen source, Amines and Polyamines Metabolism: 1, 1
- Other Amino Acid Metabolism: 1, 1
- Phosphate and sulfur: 1, 0
- Energy Metabolism: 1, 0
- Membrane bioenergetics: 1, 1
- Glutamate metabolism: 1, 1
- Putative Transporters: 1, 0
- Glyoxylate Metabolism: 1, 1
- Glycogen Metabolism: 1, 1
- Glutathione metabolism: 1, 1
- Central Metabolism: 1, 1
- Inositol phosphate metabolism: 1, 0
- Inositol Metabolism: 1, 0
- Nicotinate and nicotinamide metabolism: 1, 1
- Amino Acid Metabolism: 1, 0
- Propanoate metabolism: 1, 0
- Histidine metabolism: 1, 1
- Oxidoreduction of electron transfer metabolites: 1, 0
- Lipopolysaccharide biosynthesis: 1, 1
- Thiamine metabolism: 1, 0
- Tryptophan metabolism: 1, 3
- Aminosugar metabolism: 1, 1

Biomass reaction Biomass reaction: 0.000215957 10-Formyltetrahydrofolate + 0.497466 L-Alanine + 0.000215957 S-Adenosyl-L-methionine + 0.286451 L-Arginine + 0.233442 L-Asparagine + 0.233442 L-Aspartate + 52.4155 ATP + 0.00504062 Calcium + 0.00504062 Chloride + 0.000557809 Coenzyme A + 9.68419e-05 Co2+ + 0.129292 CTP + 0.000686609 Cu2+ + 0.0886878 L-Cysteine + 0.0253397 DATP + 0.0261638 DCTP + 0.0261638 DGTP + 0.0253397 DTTP + 0.000215957 Flavin adenine dinucleotide oxidized + 0.00650293 Fe2+ + 0.00756142 Fe3+ + 0.254849 L-Glutamine + 0.254849 L-Glutamate + 0.59329 Glycine + 0.208303 GTP + 47.0666 H2O + 0.0917461 L-Histidine + 0.281354 L-Isoleucine + 0.189029 Potassium + 0.436303 L-Leucine + 0.332324 L-Lysine + 0.148832 L-Methionine + 0.00840103 Magnesium + 0.000215957 5,10-Methylenetetrahydrofolate + 0.000669178 Mn2+ + 9.68419e-05 Menaquinol 8 + 0.00177318 Nicotinamide adenine dinucleotide + 0.000432883 Nicotinamide adenine dinucleotide phosphate + 0.179414 L-Phenylalanine + 0.214074 L-Proline + 0.000215957 Pyridoxal 5'-phosphate + 0.000215957 Riboflavin + 0.208977 L-Serine + 0.004201 Sulfate + 0.000215957 5,6,7,8-Tetrahydrofolate + 0.000215957 Thiamine diphosphate + 0.245675 L-Threonine + 0.0550478 L-Tryptophan + 0.133541 L-Tyrosine + 0.0968419 Undecaprenyl-diphospho-N-acetylmuramoyl-(N-acetylglucosamine)-L-ala-D-glu-meso-2,6-diaminopimeloyl-D-ala-D-ala + 0.139553 UTP + 0.409798 L-Valine + 0.000330231 Zinc => 52.2462 ADP + 52.2462 H+ + 52.242 Phosphate + 0.749462 Diphosphate